Organism: Microvirga ossetica V53m, genome GCF_002741015.1 (Alphaproteobacteria); 18 of 20 orthologous groups of one pathway present.

- PurF, Glutamine phosphoribosylpyrophosphate amidotransferase (COG0034; EC 2.4.2.14): BB934_RS27095 (WP_099512444.1, 495 aa)
- PurD, Phosphoribosylamine-glycine ligase (COG0151; EC 6.3.4.13): BB934_RS06705 (WP_099508941.1, 425 aa)
- PurN, Folate-dependent phosphoribosylglycinamide formyltransferase (COG0299; EC 2.1.2.2): BB934_RS23565 (WP_099511865.1, 215 aa)
- PurT, Formate-dependent phosphoribosylglycinamide formyltransferase (COG0027; EC 2.1.2.-): BB934_RS00880 (WP_099507954.1, 390 aa)
- PurU, Formyltetrahydrofolate hydrolase (COG0788; EC 3.5.1.10): BB934_RS08490 (WP_099509239.1, 290 aa)
- PurL1, Phosphoribosylformylglycinamidine (FGAM) synthase, synthetase domain (COG0046; EC 6.3.5.3): BB934_RS09510 (WP_099509410.1, 736 aa)
- PurL2, Phosphoribosylformylglycinamidine (FGAM) synthase, glutamine amidotransferase domain (COG0047; EC 6.3.5.3): BB934_RS09505 (WP_099509409.1, 232 aa)
- PurS, Phosphoribosylformylglycinamidine (FGAM) synthase, PurS subunit (COG1828; EC 6.3.5.3): BB934_RS09500 (WP_099509408.1, 79 aa)
- PurM, Phosphoribosylaminoimidazole (AIR) synthetase (COG0150; EC 6.3.3.1): BB934_RS23570 (WP_099511866.1, 356 aa)
- PurK, Phosphoribosylaminoimidazole carboxylase (NCAIR synthetase) (COG0026; EC 6.3.4.18): BB934_RS09010 (WP_099509331.1, 359 aa)
- PurE, Phosphoribosylcarboxyaminoimidazole (NCAIR) mutase (COG0041; EC 5.4.99.18): BB934_RS09005 (WP_237050225.1, 163 aa)
- PurC, Phosphoribosylaminoimidazole-succinocarboxamide (SAICAR) synthase (COG0152; EC 6.3.2.6): BB934_RS09490 (WP_099509406.1, 264 aa), BB934_RS22310 (WP_099511590.1, 324 aa)
- PurB, Adenylosuccinate lyase (COG0015; EC 4.3.2.2): BB934_RS00300 (WP_099507815.1, 349 aa), BB934_RS20635 (WP_099511306.1, 437 aa)
- PurH, Phosphoribosylaminoimidazolecarboxamide formyltransferase (AICAR transformylase) (COG0138; EC 2.1.2.3): BB934_RS13630 (WP_099510117.1, 530 aa)
- PurA, Adenylosuccinate synthase (COG0104; EC 6.3.4.4): BB934_RS08470 (WP_099509235.1, 430 aa)
- GuaB, IMP dehydrogenase/GMP reductase (COG0516; EC 1.1.1.205): BB934_RS26975 (WP_099512426.1, 497 aa)
- GuaA1, GMP synthase, glutamine amidotransferase domain (COG0518; EC 6.3.5.2): BB934_RS08480 (WP_099509237.1, 287 aa), BB934_RS13805 (WP_099510144.1, 240 aa), BB934_RS26990 (WP_099512429.1, 518 aa), BB934_RS50010 (WP_237050891.1, 135 aa), BB934_RS50015 (WP_237050893.1, 94 aa)
- GuaA2, GMP synthase, PP-ATPase domain/subunit (COG0519; EC 6.3.5.2): BB934_RS26990 (WP_099512429.1, 518 aa)
Not found in this genome: PurP (COG1759), PurO (COG3363)

Pathway or system: Purine biosynthesis.
